Histidine metabolism - Jejuibacter calystegiae
KEGG pathway izh00340
Organism: Jejuibacter calystegiae (Prokaryotes > Bacteria > Enterobacteria > Jejuibacter)
Genes are placed on KEGG's reference pathway by orthology. The organism may not use every step.
Class: Metabolism > Amino acid metabolism

[Histidine biosynthesis, PRPP => histidine (module M00026, complete in this genome)]
Step 1: 5-Phospho-alpha-D-ribose 1-diphosphate <=> 1-(5-Phospho-D-ribosyl)-ATP. 1-(5-Phospho-D-ribosyl)-ATP + Diphosphate <=> ATP + 5-Phospho-alpha-D-ribose 1-diphosphate (R01071, EC 2.4.2.17). Catalysed by ATP phosphoribosyltransferase: hisG (FEM41_21400).
Step 2: 1-(5-Phospho-D-ribosyl)-ATP => Phosphoribosyl-AMP. 1-(5-Phospho-D-ribosyl)-ATP + H2O <=> Phosphoribosyl-AMP + Diphosphate (R04035, EC 3.6.1.31). Catalysed by phosphoribosyl-AMP cyclohydrolase / phosphoribosyl-ATP pyrophosphohydrolase: FEM41_21435.
Step 3: Phosphoribosyl-AMP => 5-(5-Phospho-D-ribosylaminoformimino)-1-(5-phosphoribosyl)-imidazole-4-carboxamide. Phosphoribosyl-AMP + H2O <=> 5-(5-Phospho-D-ribosylaminoformimino)-1-(5-phosphoribosyl)-imidazole-4-carboxamide (R04037, EC 3.5.4.19). Catalysed by phosphoribosyl-AMP cyclohydrolase / phosphoribosyl-ATP pyrophosphohydrolase: FEM41_21435.
Step 4: 5-(5-Phospho-D-ribosylaminoformimino)-1-(5-phosphoribosyl)-imidazole-4-carboxamide <=> N-(5'-Phospho-D-1'-ribulosylformimino)-5-amino-1-(5''-phospho-D-ribosyl)-4-imidazolecarboxamide (R04640, EC 5.3.1.16). Catalysed by phosphoribosylformimino-5-aminoimidazole carboxamide ribotide isomerase: hisA (FEM41_21425).
Step 5: N-(5'-Phospho-D-1'-ribulosylformimino)-5-amino-1-(5''-phospho-D-ribosyl)-4-imidazolecarboxamide => D-erythro-1-(Imidazol-4-yl)glycerol 3-phosphate. N-(5'-Phospho-D-1'-ribulosylformimino)-5-amino-1-(5''-phospho-D-ribosyl)-4-imidazolecarboxamide + L-Glutamine <=> D-erythro-1-(Imidazol-4-yl)glycerol 3-phosphate + 1-(5'-Phosphoribosyl)-5-amino-4-imidazolecarboxamide + L-Glutamate (R04558, EC 4.3.2.10). Catalysed by imidazole glycerol-phosphate synthase subunit HisF: hisF (FEM41_21430); imidazole glycerol-phosphate synthase subunit HisH: hisH (FEM41_21420).
Step 6: D-erythro-1-(Imidazol-4-yl)glycerol 3-phosphate => 3-(Imidazol-4-yl)-2-oxopropyl phosphate. D-erythro-1-(Imidazol-4-yl)glycerol 3-phosphate <=> 3-(Imidazol-4-yl)-2-oxopropyl phosphate + H2O (R03457, EC 4.2.1.19). Catalysed by imidazoleglycerol-phosphate dehydratase / histidinol-phosphatase: hisB (FEM41_21415).
Step 7: 3-(Imidazol-4-yl)-2-oxopropyl phosphate <=> L-Histidinol phosphate. L-Histidinol phosphate + 2-Oxoglutarate <=> 3-(Imidazol-4-yl)-2-oxopropyl phosphate + L-Glutamate (R03243, EC 2.6.1.9). Catalysed by histidinol-phosphate aminotransferase: hisC (FEM41_21410).
Step 8: L-Histidinol phosphate => L-Histidinol. L-Histidinol phosphate + H2O <=> L-Histidinol + Orthophosphate (R03013, EC 3.1.3.15). Catalysed by imidazoleglycerol-phosphate dehydratase / histidinol-phosphatase: hisB.
Step 9: L-Histidinol => L-Histidinal. L-Histidinol + NAD+ <=> L-Histidinal + NADH + H+ (R03012, EC 1.1.1.23). Catalysed by histidinol dehydrogenase: hisD (FEM41_21405).
Step 10: L-Histidinal => L-Histidine. L-Histidinal + H2O + NAD+ <=> L-Histidine + NADH + H+ (R01163, EC 1.1.1.23). Catalysed by histidinol dehydrogenase: hisD.

[Histidine degradation, histidine => N-formiminoglutamate => glutamate (module M00045, complete in this genome)]
Step 1: L-Histidine => Urocanate. L-Histidine <=> Urocanate + Ammonia (R01168, EC 4.3.1.3). Catalysed by histidine ammonia-lyase: hutH (FEM41_05095).
Step 2: Urocanate => 4-Imidazolone-5-propanoate. 4-Imidazolone-5-propanoate <=> Urocanate + H2O (R02914, EC 4.2.1.49). Catalysed by urocanate hydratase: FEM41_05100.
Step 3: 4-Imidazolone-5-propanoate => N-Formimino-L-glutamate. 4-Imidazolone-5-propanoate + H2O <=> N-Formimino-L-glutamate (R02288, EC 3.5.2.7). Catalysed by imidazolonepropionase: FEM41_05055.
Step 4: N-Formimino-L-glutamate => N-Formyl-L-glutamate. N-Formimino-L-glutamate + H2O <=> N-Formyl-L-glutamate + Ammonia (R02286, EC 3.5.3.13). Catalysed by formimidoylglutamate deiminase: FEM41_05060.
Step 5: N-Formyl-L-glutamate => L-Glutamate. N-Formyl-L-glutamate + H2O <=> Formate + L-Glutamate (R00525, EC 3.5.1.68). Catalysed by N-formylglutamate deformylase: hutG (FEM41_05050).

[Further reactions]
- L-Glutamate + L-Cysteine => gamma-L-Glutamyl-L-cysteine. ATP + L-Glutamate + L-Cysteine <=> ADP + Orthophosphate + gamma-L-Glutamyl-L-cysteine (R00894, EC 6.3.2.2). Catalysed by glutamate---cysteine ligase: gshA (FEM41_24380).
- L-Histidine => Histamine. L-Histidine <=> Histamine + CO2 (R01167, EC 4.1.1.22). Catalysed by histidine decarboxylase: FEM41_21745.

[Modules complete in this genome]
- Histidine biosynthesis, PRPP => histidine (M00026)
- Histidine degradation, histidine => N-formiminoglutamate => glutamate (M00045)
